Protein glycosylation in Nonomuraea muscovyensis

Class: Protein modification. Proteins placed by automatic annotation (unreviewed entries).

Other members. Genes: FHU36_001611 (A0A7X0BY74), FHU36_001613 (A0A7X0C1R9)
